Organism: Mycobacterium [tuberculosis] TKK-01-0051. Proteins placed by automatic annotation (unreviewed entries).

Sub-pathway: 2-amino-4-hydroxy-6-hydroxymethyl-7,8-dihydropteridine diphosphate from 7,8-dihydroneopterin triphosphate
Step 3 of 4: dihydroneopterin aldolase (EC 4.1.2.25); 7,8-dihydroneopterin oxygenase (EC 1.13.11.81). Genes: K875_05390 (A0A051TSB2)
  7,8-dihydroneopterin = 6-hydroxymethyl-7,8-dihydropterin + glycolaldehyde [RHEA:10540]
  7,8-dihydroneopterin + O2 = 7,8-dihydroxanthopterin + glycolaldehyde + formate + H(+) [RHEA:45332]
Step 4 of 4: 2-amino-4-hydroxy-6-hydroxymethyldihydropteridine diphosphokinase (EC 2.7.6.3). Genes: K875_05389 (A0A051TU02)
  6-hydroxymethyl-7,8-dihydropterin + ATP = (7,8-dihydropterin-6-yl)methyl diphosphate + AMP + H(+) [RHEA:11412]

Sub-pathway: 5,6,7,8-tetrahydrofolate from 7,8-dihydrofolate
Step 1 of 1: dihydrofolate reductase (EC 1.5.1.3). Genes: K875_02103 (A0A051U6X8)
  (6S)-5,6,7,8-tetrahydrofolate + NADP(+) = 7,8-dihydrofolate + NADPH + H(+) [RHEA:15009]

Not placed at a step:
Other members. Genes: K875_04579 (A0A051TQ35)

Pathway: tetrahydrofolate biosynthesis (cofactor biosynthesis) in Mycobacterium [tuberculosis] TKK-01-0051.
